Organism: Asparagus officinalis
Source: MapMan bin assignment (PLAZA 5.0)

Molybdenum cofactor biosynthesis (8):
evm.TU.AsparagusV1_02.518.V1.1, evm.TU.AsparagusV1_02.902.V1.1, evm.TU.AsparagusV1_04.1991.V1.1, evm.TU.AsparagusV1_05.3096.V1.1, evm.TU.AsparagusV1_05.36.V1.1, evm.TU.AsparagusV1_06.140.V1.1, evm.TU.AsparagusV1_06.92.V1.1, evm.TU.AsparagusV1_Unassigned.969.V1.1

FMN/FAD biosynthesis (14):
evm.TU.AsparagusV1_01.77.V1.1, evm.TU.AsparagusV1_02.1020.V1.1, evm.TU.AsparagusV1_02.175.V1.1, evm.TU.AsparagusV1_02.514.V1.1, evm.TU.AsparagusV1_03.318.V1.1, evm.TU.AsparagusV1_03.732.V1.1, evm.TU.AsparagusV1_04.236.V1.1, evm.TU.AsparagusV1_04.2730.V1.1, evm.TU.AsparagusV1_04.3428.V1.1, evm.TU.AsparagusV1_05.1999.V1.1, evm.TU.AsparagusV1_05.2021.V1.1, evm.TU.AsparagusV1_07.2344.V1.1, evm.TU.AsparagusV1_08.3173.V1.1, evm.TU.AsparagusV1_Unassigned.236.V1.1

Iron-sulfur cluster assembly machinery (41):
evm.TU.AsparagusV1_01.1162.V1.1, evm.TU.AsparagusV1_01.1313.V1.1, evm.TU.AsparagusV1_01.2267.V1.1, evm.TU.AsparagusV1_01.2721.V1.1, evm.TU.AsparagusV1_01.2754.V1.1, evm.TU.AsparagusV1_01.3196.V1.1, evm.TU.AsparagusV1_01.3436.V1.1, evm.TU.AsparagusV1_01.688.V1.1, evm.TU.AsparagusV1_01.990.V1.1, evm.TU.AsparagusV1_02.1836.V1.1, evm.TU.AsparagusV1_03.1199.V1.1, evm.TU.AsparagusV1_03.2090.V1.1, evm.TU.AsparagusV1_03.740.V1.1, evm.TU.AsparagusV1_04.2281.V1.1, evm.TU.AsparagusV1_04.642.V1.1, evm.TU.AsparagusV1_04.664.V1.1, evm.TU.AsparagusV1_04.836.V1.1, evm.TU.AsparagusV1_05.1480.V1.1, evm.TU.AsparagusV1_05.1699.V1.1, evm.TU.AsparagusV1_05.2444.V1.1, evm.TU.AsparagusV1_05.2566.V1.1, evm.TU.AsparagusV1_05.2655.V1.1, evm.TU.AsparagusV1_05.577.V1.1, evm.TU.AsparagusV1_06.367.V1.1, evm.TU.AsparagusV1_06.631.V1.1,
evm.TU.AsparagusV1_07.1775.V1.1, evm.TU.AsparagusV1_07.2130.V1.1, evm.TU.AsparagusV1_07.2409.V1.1, evm.TU.AsparagusV1_07.2974.V1.1, evm.TU.AsparagusV1_07.3150.V1.1, evm.TU.AsparagusV1_07.384.V1.1, evm.TU.AsparagusV1_07.3942.V1.1, evm.TU.AsparagusV1_08.2643.V1.1, evm.TU.AsparagusV1_08.33.V1.1, evm.TU.AsparagusV1_08.3332.V1.1, evm.TU.AsparagusV1_08.624.V1.1, evm.TU.AsparagusV1_09.701.V1.1, evm.TU.AsparagusV1_10.587.V1.1, evm.TU.AsparagusV1_Unassigned.1203.V1.1, evm.TU.AsparagusV1_Unassigned.398.V1.1, evm.TU.AsparagusV1_Unassigned.403.V1.1

Tetrapyrrol biosynthesis (23):
evm.TU.AsparagusV1_01.255.V1.1 evm.TU.AsparagusV1_04.1509.V1.1 evm.TU.AsparagusV1_07.2645.V1.1 evm.TU.AsparagusV1_04.1031.V1.1 evm.TU.AsparagusV1_05.3036.V1.1 evm.TU.AsparagusV1_06.103.V1.1 evm.TU.AsparagusV1_02.2266.V1.1 evm.TU.AsparagusV1_08.2466.V1.1 evm.TU.AsparagusV1_07.189.V1.1 evm.TU.AsparagusV1_05.2911.V1.1 evm.TU.AsparagusV1_05.341.V1.1 evm.TU.AsparagusV1_03.1942.V1.1 evm.TU.AsparagusV1_05.588.V1.1 evm.TU.AsparagusV1_06.1016.V1.1 evm.TU.AsparagusV1_08.2473.V1.1 evm.TU.AsparagusV1_08.3368.V1.1 evm.TU.AsparagusV1_01.580.V1.1 evm.TU.AsparagusV1_05.1473.V1.1 evm.TU.AsparagusV1_07.1605.V1.1 evm.TU.AsparagusV1_08.719.V1.1 evm.TU.AsparagusV1_09.365.V1.1 evm.TU.AsparagusV1_02.958.V1.1 evm.TU.AsparagusV1_01.3295.V1.1

Chlorophyll (30):
evm.TU.AsparagusV1_01.785.V1.1, evm.TU.AsparagusV1_09.471.V1.1, evm.TU.AsparagusV1_05.81.V1.1, evm.TU.AsparagusV1_03.2920.V1.1, evm.TU.AsparagusV1_01.1160.V1.1, evm.TU.AsparagusV1_Unassigned.514.V1.1, evm.TU.AsparagusV1_03.2936.V1.1, evm.TU.AsparagusV1_04.3331.V1.1, evm.TU.AsparagusV1_Unassigned.584.V1.1, evm.TU.AsparagusV1_03.2099.V1.1, evm.TU.AsparagusV1_Unassigned.414.V1.1, evm.TU.AsparagusV1_01.426.V1.1, evm.TU.AsparagusV1_10.347.V1.1, evm.TU.AsparagusV1_02.1538.V1.1, evm.TU.AsparagusV1_10.562.V1.1, evm.TU.AsparagusV1_03.1348.V1.1, evm.TU.AsparagusV1_01.1285.V1.1, evm.TU.AsparagusV1_02.1910.V1.1, evm.TU.AsparagusV1_05.109.V1.1, evm.TU.AsparagusV1_03.473.V1.1, evm.TU.AsparagusV1_05.512.V1.1, evm.TU.AsparagusV1_04.2668.V1.1, evm.TU.AsparagusV1_07.2120.V1.1, evm.TU.AsparagusV1_01.692.V1.1, evm.TU.AsparagusV1_07.1703.V1.1,
evm.TU.AsparagusV1_10.1822.V1.1, evm.TU.AsparagusV1_04.3340.V1.1, evm.TU.AsparagusV1_Unassigned.415.V1.1, evm.TU.AsparagusV1_07.650.V1.1, evm.TU.AsparagusV1_01.729.V1.1

Phylloquinone biosynthesis (8):
evm.TU.AsparagusV1_03.1498.V1.1, evm.TU.AsparagusV1_05.1341.V1.1, evm.TU.AsparagusV1_03.1853.V1.1, evm.TU.AsparagusV1_06.1926.V1.1, evm.TU.AsparagusV1_01.2665.V1.1, evm.TU.AsparagusV1_05.2251.V1.1, evm.TU.AsparagusV1_08.566.V1.1, evm.TU.AsparagusV1_Unassigned.54.V1.1

Lipoic acid biosynthesis (4):
evm.TU.AsparagusV1_03.1784.V1.1, evm.TU.AsparagusV1_07.1210.V1.1, evm.TU.AsparagusV1_03.826.V1.1, evm.TU.AsparagusV1_05.187.V1.1

Thiamine pyrophosphate biosynthesis (6):
evm.TU.AsparagusV1_09.270.V1.1, evm.TU.AsparagusV1_04.3397.V1.1, evm.TU.AsparagusV1_Unassigned.790.V1.1, evm.TU.AsparagusV1_01.728.V1.1, evm.TU.AsparagusV1_07.1950.V1.1, evm.TU.AsparagusV1_02.24.V1.1

S-adenosyl methionine (SAM) cycle (1):
evm.TU.AsparagusV1_09.1215.V1.1

A biosynthesis (10):
evm.TU.AsparagusV1_01.1807.V1.1, evm.TU.AsparagusV1_01.747.V1.1, evm.TU.AsparagusV1_02.954.V1.1, evm.TU.AsparagusV1_03.140.V1.1, evm.TU.AsparagusV1_04.613.V1.1, evm.TU.AsparagusV1_06.630.V1.1, evm.TU.AsparagusV1_08.2797.V1.1, evm.TU.AsparagusV1_08.3149.V1.1, evm.TU.AsparagusV1_09.1536.V1.1, evm.TU.AsparagusV1_09.198.V1.1

Tetrahydrofolate (24):
evm.TU.AsparagusV1_01.1705.V1.1, evm.TU.AsparagusV1_01.2132.V1.1, evm.TU.AsparagusV1_01.2651.V1.1, evm.TU.AsparagusV1_01.3075.V1.1, evm.TU.AsparagusV1_01.3475.V1.1, evm.TU.AsparagusV1_01.3611.V1.1, evm.TU.AsparagusV1_02.1098.V1.1, evm.TU.AsparagusV1_02.458.V1.1, evm.TU.AsparagusV1_03.1114.V1.1, evm.TU.AsparagusV1_03.1115.V1.1, evm.TU.AsparagusV1_04.3310.V1.1, evm.TU.AsparagusV1_04.3499.V1.1, evm.TU.AsparagusV1_05.14.V1.1, evm.TU.AsparagusV1_05.1833.V1.1, evm.TU.AsparagusV1_05.2385.V1.1, evm.TU.AsparagusV1_06.1202.V1.1, evm.TU.AsparagusV1_06.312.V1.1, evm.TU.AsparagusV1_06.486.V1.1, evm.TU.AsparagusV1_06.585.V1.1, evm.TU.AsparagusV1_08.3153.V1.1, evm.TU.AsparagusV1_08.3325.V1.1, evm.TU.AsparagusV1_08.3611.V1.1, evm.TU.AsparagusV1_09.189.V1.1, evm.TU.AsparagusV1_Unassigned.79.V1.1

Biotin biosynthesis (4):
evm.TU.AsparagusV1_02.2095.V1.1, evm.TU.AsparagusV1_05.3471.V1.1, evm.TU.AsparagusV1_05.3472.V1.1, evm.TU.AsparagusV1_10.1343.V1.1

Pyridoxalphosphate biosynthesis (3):
evm.TU.AsparagusV1_01.840.V1.1, evm.TU.AsparagusV1_Unassigned.694.V1.1, evm.TU.AsparagusV1_01.2931.V1.1

Prenylquinone biosynthesis (13):
evm.TU.AsparagusV1_01.1000.V1.1, evm.TU.AsparagusV1_01.3327.V1.1, evm.TU.AsparagusV1_01.816.V1.1, evm.TU.AsparagusV1_01.988.V1.1, evm.TU.AsparagusV1_03.1017.V1.1, evm.TU.AsparagusV1_03.1142.V1.1, evm.TU.AsparagusV1_03.1324.V1.1, evm.TU.AsparagusV1_03.2342.V1.1, evm.TU.AsparagusV1_03.564.V1.1, evm.TU.AsparagusV1_04.2601.V1.1, evm.TU.AsparagusV1_05.807.V1.1, evm.TU.AsparagusV1_06.1335.V1.1, evm.TU.AsparagusV1_08.2973.V1.1

NAD/NADP biosynthesis (13):
evm.TU.AsparagusV1_01.2776.V1.1 evm.TU.AsparagusV1_01.3480.V1.1 evm.TU.AsparagusV1_04.1973.V1.1 evm.TU.AsparagusV1_04.2520.V1.1 evm.TU.AsparagusV1_04.379.V1.1 evm.TU.AsparagusV1_05.10.V1.1 evm.TU.AsparagusV1_07.1990.V1.1 evm.TU.AsparagusV1_07.3485.V1.1 evm.TU.AsparagusV1_07.3669.V1.1 evm.TU.AsparagusV1_08.1868.V1.1 evm.TU.AsparagusV1_09.225.V1.1 evm.TU.AsparagusV1_09.484.V1.1 evm.TU.AsparagusV1_09.857.V1.1

MapMan bin: Coenzyme metabolism
Identifier: 7
Child terms with annotated genes: Coenzyme metabolism > molybdenum cofactor biosynthesis (8); Coenzyme metabolism > FMN/FAD biosynthesis (14); Coenzyme metabolism > iron-sulfur cluster assembly machinery (41); Coenzyme metabolism > tetrapyrrol biosynthesis (23); Coenzyme metabolism > chlorophyll metabolism (30); Coenzyme metabolism > phylloquinone biosynthesis (8); Coenzyme metabolism > lipoic acid biosynthesis (4); Coenzyme metabolism > thiamine pyrophosphate biosynthesis (6); Coenzyme metabolism > S-adenosyl methionine (SAM) cycle (1); Coenzyme metabolism > coenzyme A biosynthesis (10); Coenzyme metabolism > tetrahydrofolate metabolism (24); Coenzyme metabolism > biotin biosynthesis (4); Coenzyme metabolism > pyridoxalphosphate biosynthesis (3); Coenzyme metabolism > prenylquinone biosynthesis (13); Coenzyme metabolism > NAD/NADP biosynthesis (13)
